Betaine biosynthesis via choline pathway in Mesorhizobium alhagi CCNWXJ12-2

Class: Amine and polyamine biosynthesis. Proteins placed by automatic annotation (unreviewed entries).

Sub-pathway: betaine from betaine aldehyde
Step 1 of 1: betaine-aldehyde dehydrogenase (EC 1.2.1.8); choline dehydrogenase (EC 1.1.99.1). Genes: betA (MAXJ12_29450, H0I0A3)
  betaine aldehyde + NAD(+) + H2O = glycine betaine + NADH + 2 H(+) [RHEA:15305]
  choline + A = betaine aldehyde + AH2 [RHEA:17433]
Step 1 of 1: betaine-aldehyde dehydrogenase (EC 1.2.1.8). Genes: betB (MAXJ12_29445, H0I0A2)
  betaine aldehyde + NAD(+) + H2O = glycine betaine + NADH + 2 H(+) [RHEA:15305]
  betaine aldehyde + NADP(+) + H2O = glycine betaine + NADPH + 2 H(+) [RHEA:30067]

Not placed at a step:
Other members. Genes: betI (MAXJ12_29465, H0I0A6)
